AGORA2 Pseudomonas psychrophila RGCB 166: genome-scale metabolic model of Pseudomonas psychrophila RGCB 166 (version 2.01)
AGORA2 reconstructs the metabolism of human-associated microbes: drafts from KBase/ModelSEED refined with the DEMETER pipeline (Heinken et al. 2023, PMID 36658342).

The model has 1567 reactions, 1383 metabolites and 867 genes. Metabolites by compartment: cytoplasm 1091, extracellular 146, periplasm 146.
Reactions are grouped by the subsystem they have in other AGORA2 strains.

Subsystems (reactions, genes):
- Transport, periplasmatic: 314, 0
- Glycerophospholipid metabolism: 170, 23
- Exchange/demand reaction: 154, 108
- Fatty acid synthesis: 124, 29
- Nucleotide interconversion: 52, 30
- Valine, leucine, and isoleucine metabolism: 44, 47
- Arginine and proline metabolism: 33, 52
- Lipopolysaccharide biosynthesis: 30, 17
- Glycolysis/gluconeogenesis: 27, 35
- Vitamin B12 metabolism: 26, 16
- Pentose phosphate pathway: 23, 21
- Glycine, serine, alanine, and threonine metabolism: 23, 35
- Respiration: 23, 21
- Cell wall biosynthesis: 23, 20
- Methionine and cysteine metabolism: 22, 22
- Citric acid cycle: 21, 18
- Folate metabolism: 20, 18
- Phenylalanine metabolism: 19, 23
- Peptide metabolism: 18, 5
- Ubiquinone and other terpenoid-quinone biosynthesis: 17, 8
- Histidine metabolism: 17, 29
- Pyruvate metabolism: 16, 27
- NAD metabolism: 16, 16
- Pyrimidine catabolism: 16, 14
- Glyoxylate and dicarboxylate metabolism: 15, 21
- Terpenoid backbone biosynthesis: 14, 8
- Vitamin B6 metabolism: 13, 10
- Purine catabolism: 13, 15
- Lysine metabolism: 12, 10
- Purine synthesis: 12, 11
- Vitamin B2 metabolism: 12, 14
- CoA synthesis: 11, 10
- Pentose and glucuronate interconversions: 10, 13
- Benzoate degradation: 10, 12
- Glutamate metabolism: 10, 16
- Aminosugar metabolism: 10, 11
- Alanine and aspartate metabolism: 10, 20
- Tryptophan metabolism: 9, 16
- Thiamine metabolism: 9, 9
- Pyrimidine synthesis: 9, 18
- Heme synthesis: 9, 10
- Fructose and mannose metabolism: 9, 10
- Butanoate metabolism: 8, 13
- Glutathione metabolism: 8, 11
- Fatty acid oxidation: 8, 13
- Starch and sucrose metabolism: 8, 5
- Propanoate metabolism: 7, 12
- Sulfur metabolism: 7, 11
- Ascorbate and aldarate metabolism: 6, 5
- Urea cycle: 6, 9
- Biotin metabolism: 5, 7
- Galactose metabolism: 5, 6
- Unassigned: 5, 4
- Tyrosine metabolism: 4, 13
- Beta-alanine metabolism: 4, 8
- Nucleotide salvage pathway: 4, 4
- Cholesterol metabolism: 3, 2
- Plant polysaccharide degradation: 3, 1
- Inositol phosphate metabolism: 3, 1
- Nitrogen metabolism: 3, 3
- Others: 3, 6
- ROS detoxification: 3, 10
- Nucleotide sugar metabolism: 2, 2
- tRNA Charging: 2, 2
- Tetrahydrobiopterin metabolism: 2, 4
- Drug metabolism: 2, 0
- Carbon fixation pathways in prokaryotes: 1, 4
- Phosphonate and phosphinate metabolism: 1, 1
- Aminobenzoate degradation: 1, 5
- Transport, extracellular: 1, 0
- Miscellaneous: 1, 3
- Biosynthesis of siderophore group nonribosomal peptides: 1, 2
- Aminophosphonate metabolism: 1, 2
- Oxidative phosphorylation: 1, 2
- Lipoate metabolism: 1, 1
- Selenoamino acid metabolism: 1, 1
- Reactions with no subsystem: 1, 0